# K4B708
Organism: Solanum lycopersicum

Ligands in cell-cell communication lists:
1. K4CNR8: listed by PlantPhoneDB; from orthologs
2. K4CX24: listed by PlantPhoneDB; from orthologs
3. K4DHQ4: listed by PlantPhoneDB; from orthologs